Vesicle trafficking > post-Golgi trafficking > vesicle tethering > RAB-GTPase activities > B-class RAB GTPase
Physcomitrium patens, MapMan bin assignment (PLAZA 5.0)

Identifier: 22.3.4.1.2
Parent bin: Vesicle trafficking > post-Golgi trafficking > vesicle tethering > RAB-GTPase activities

Genes assigned to this bin (5):
LOC112276876, LOC112277306, LOC112282313, LOC112293259, Pp3c6_16690
